Organism: Couchioplanes caeruleus subsp. caeruleus. Proteins placed by automatic annotation (unreviewed entries).

Sub-pathway: glycine from L-serine
Step 1 of 1: glycine hydroxymethyltransferase (EC 2.1.2.1). Genes: glyA (BG844_05490, A0A1K0FQZ2), glyA (BG844_06565, A0A1K0GUM8)
  (6R)-5,10-methylene-5,6,7,8-tetrahydrofolate + glycine + H2O = (6S)-5,6,7,8-tetrahydrofolate + L-serine [RHEA:15481]

Pathway: glycine biosynthesis (amino-acid biosynthesis) in Couchioplanes caeruleus subsp. caeruleus.
